Organism: Sequoiadendron giganteum
Source: MapMan bin assignment (PLAZA 5.0)

Genes assigned to this bin (1):
- SEGI_32632

MapMan bin: Chromatin organisation > post-translational histone modification > histone deacetylation > SIRTUIN histone deacetylase
Identifier: 12.3.2.3
Parent bin: Chromatin organisation > post-translational histone modification > histone deacetylation
